Organism: Acinetobacter kookii. Proteins placed by automatic annotation (unreviewed entries).

Member: apolipoprotein N-acyltransferase (EC 2.3.1.269). Genes: lnt (SAMN05421732_102188, A0A1G6HSN2)
  N-terminal S-1,2-diacyl-sn-glyceryl-L-cysteinyl-[lipoprotein] + a glycerophospholipid = N-acyl-S-1,2-diacyl-sn-glyceryl-L-cysteinyl-[lipoprotein] + a 2-acyl-sn-glycero-3-phospholipid + H(+) [RHEA:48228]

Pathway: lipoprotein biosynthesis (N-acyl transfer) (protein modification) in Acinetobacter kookii.
